Protein homeostasis > proteolysis > serine-type peptidase activities > chloroplast Clp-type protease complex > chaperone component ClpC
Panicum hallii, MapMan bin assignment (PLAZA 5.0)

Identifier: 19.4.2.9.4
Parent bin: Protein homeostasis > proteolysis > serine-type peptidase activities > chloroplast Clp-type protease complex

Genes assigned to this bin (4):
Pahal.6G022900, Pahal.7G130400, Pahal.3G062800, Pahal.7G130500
